MapMan bin: DNA damage response > homologous recombination repair (HR) > DNA resection MRE11-RAD50-NBS1 (MRN) complex > component NBS1
Species: Lotus japonicus
Database: MapMan bin assignment (PLAZA 5.0)
Identifier: 14.3.3.3
Parent bin: DNA damage response > homologous recombination repair (HR) > DNA resection MRE11-RAD50-NBS1 (MRN) complex

Genes assigned to this bin (1):
- LjContig00141g0007295
